Pathway: Propanoate metabolism - Semicossyphus pulcher (California sheephead)
KEGG pathway spul00640
Organism: Semicossyphus pulcher (California sheephead) (Eukaryotes > Animals > Fishes > other Teleostei)
Genes are placed on KEGG's reference pathway by orthology. The organism may not use every step.
Class: Metabolism > Carbohydrate metabolism

## Propanoyl-CoA metabolism, propanoyl-CoA => succinyl-CoA (module M00741, complete in this genome)
1. Propanoyl-CoA => (S)-Methylmalonyl-CoA. ATP + Propanoyl-CoA + HCO3- <=> ADP + Orthophosphate + (S)-Methylmalonyl-CoA (R01859, EC 6.4.1.3). Catalysed by propionyl-CoA carboxylase alpha subunit: pcca (138588437); propionyl-CoA carboxylase beta subunit: pccb (138591131).
2. (S)-Methylmalonyl-CoA <=> (R)-Methylmalonyl-CoA. (R)-Methylmalonyl-CoA <=> (S)-Methylmalonyl-CoA (R02765, EC 5.1.99.1). Catalysed by methylmalonyl-CoA/ethylmalonyl-CoA epimerase: mcee (138592652).
3. (R)-Methylmalonyl-CoA <=> Succinyl-CoA (R00833, EC 5.4.99.2). Catalysed by methylmalonyl-CoA mutase: mmut (138584527).

## Malonate semialdehyde pathway, propanoyl-CoA => acetyl-CoA (module M00013, partly present)
1. Propanoyl-CoA <=> Propenoyl-CoA. Electron-transferring flavoprotein + Propanoyl-CoA <=> Reduced electron-transferring flavoprotein + Propenoyl-CoA (R04432, EC 1.3.8.1). Catalysed by butyryl-CoA dehydrogenase: acads (138602051). Alternatively: Propanoyl-CoA + Oxygen <=> Propenoyl-CoA + Hydrogen peroxide (R12356, EC 1.3.3.6). Catalysed by acyl-CoA oxidase: acox1 (138594715), acox3 (138600654).
2. Propenoyl-CoA <=> 3-Hydroxypropionyl-CoA. 3-Hydroxypropionyl-CoA <=> Propenoyl-CoA + H2O (R03045, EC 4.2.1.17). Catalysed by enoyl-CoA hydratase: echs1 (138588635); enoyl-CoA hydratase / 3-hydroxyacyl-CoA dehydrogenase / 3,2-trans-enoyl-CoA isomerase: ehhadh (138592708); enoyl-CoA hydratase / long-chain 3-hydroxyacyl-CoA dehydrogenase: hadhaa (138585099), hadhab (138591001).
3. 3-Hydroxypropionyl-CoA => 3-Hydroxypropanoate. 3-Hydroxypropanoate + CoA <=> 3-Hydroxypropionyl-CoA + H2O (R03158, EC 3.1.2.4). Catalysed by 3-hydroxyisobutyryl-CoA hydrolase: hibch (138592359).
4. 3-Hydroxypropanoate <=> 3-Oxopropanoate. Reaction R01608. No gene is listed for this step.
5. 3-Oxopropanoate => Acetyl-CoA. 3-Oxopropanoate + CoA + NAD+ <=> Acetyl-CoA + CO2 + NADH + H+ (R00705, EC 1.2.1.18, 1.2.1.27). Catalysed by malonate-semialdehyde dehydrogenase (acetylating) / methylmalonate-semialdehyde dehydrogenase: 138583504. Alternatively: 3-Oxopropanoate + CoA + NADP+ <=> Acetyl-CoA + CO2 + NADPH + H+ (R00706, EC 1.2.1.18). Catalysed by malonate-semialdehyde dehydrogenase (acetylating) / methylmalonate-semialdehyde dehydrogenase: 138583504.

## Further reactions
  Propanoyl-CoA <=> Propionyladenylate. Propionyladenylate + CoA <=> AMP + Propanoyl-CoA (R00926, EC 6.2.1.1, 6.2.1.17). Catalysed by acetyl-CoA synthetase: 138588850, acss2 (138589489), 138610889, acss2l (138611372); propionyl-CoA synthetase: acss3 (138599606).
  Propionyladenylate <=> Propanoate. ATP + Propanoate <=> Diphosphate + Propionyladenylate (R01354, EC 6.2.1.1, 6.2.1.17). Catalysed by acetyl-CoA synthetase: 138588850, acss2, 138610889, acss2l; propionyl-CoA synthetase: acss3.
  Thiamin diphosphate + 2-Oxobutanoate => 2-(alpha-Hydroxypropyl)thiamine diphosphate. 2-Oxobutanoate + Thiamin diphosphate <=> 2-(alpha-Hydroxypropyl)thiamine diphosphate + CO2 (R10996, EC 1.2.4.4). Catalysed by 2-oxoisovalerate dehydrogenase E1 component subunit alpha: bckdha (138597083); 2-oxoisovalerate dehydrogenase E1 component subunit beta: bckdhb (138584066).
  2-(alpha-Hydroxypropyl)thiamine diphosphate + Enzyme N6-(lipoyl)lysine <=> Enzyme N6-(S-propyldihydrolipoyl)lysine + Thiamin diphosphate (R10997, EC 1.2.4.4). Catalysed by 2-oxoisovalerate dehydrogenase E1 component subunit alpha: bckdha; 2-oxoisovalerate dehydrogenase E1 component subunit beta: bckdhb.
  Enzyme N6-(S-propyldihydrolipoyl)lysine => Enzyme N6-(dihydrolipoyl)lysine + Propanoyl-CoA. Propanoyl-CoA + Enzyme N6-(dihydrolipoyl)lysine <=> CoA + Enzyme N6-(S-propyldihydrolipoyl)lysine (R10998, EC 2.3.1.168). Catalysed by 2-oxoisovalerate dehydrogenase E2 component (dihydrolipoyl transacylase): dbt (138606758).
  Enzyme N6-(dihydrolipoyl)lysine => Enzyme N6-(lipoyl)lysine. Enzyme N6-(dihydrolipoyl)lysine + NAD+ <=> Enzyme N6-(lipoyl)lysine + NADH + H+ (R07618, EC 1.8.1.4). Catalysed by dihydrolipoyl dehydrogenase: dldh (138612484).
  beta-Alanine <=> 3-Oxopropanoate. beta-Alanine + 2-Oxoglutarate <=> 3-Oxopropanoate + L-Glutamate (R00908, EC 2.6.1.19). Catalysed by 4-aminobutyrate aminotransferase / (S)-3-amino-2-methylpropionate transaminase: abat (138602654).
  Acetyl-CoA => Malonyl-CoA. ATP + Acetyl-CoA + HCO3- <=> ADP + Orthophosphate + Malonyl-CoA (R00742, EC 6.4.1.2). Catalysed by acetyl-CoA carboxylase / biotin carboxylase 2: acacb (138610362); acetyl-CoA carboxylase / biotin carboxylase 1: acaca (138603497).
  Malonyl-CoA => Acetyl-CoA. Malonyl-CoA <=> Acetyl-CoA + CO2 (R00233, EC 4.1.1.9). Catalysed by malonyl-CoA decarboxylase: mlycd (138612997).
  (S)-Methylmalonyl-CoA => Propanoyl-CoA. (S)-Methylmalonyl-CoA <=> Propanoyl-CoA + CO2 (R00923, EC 4.1.1.-). Catalysed by ethylmalonyl-CoA/methylmalonyl-CoA decarboxylase: echdc1 (138584539).
  (S)-Methylmalonate semialdehyde => Propanoyl-CoA. (S)-Methylmalonate semialdehyde + CoA + NAD+ <=> Propanoyl-CoA + CO2 + NADH + H+ (R00935, EC 1.2.1.27). Catalysed by malonate-semialdehyde dehydrogenase (acetylating) / methylmalonate-semialdehyde dehydrogenase: 138583504.
  Succinate <=> Succinyl-CoA. GTP + Succinate + CoA <=> GDP + Orthophosphate + Succinyl-CoA (R00432, EC 6.2.1.4). Catalysed by succinyl-CoA synthetase alpha subunit: suclg1 (138594740); succinyl-CoA synthetase beta subunit: sucla2 (138592591), suclg2 (138605502).
  2-Hydroxybutanoic acid <=> 2-Oxobutanoate. 2-Hydroxybutanoic acid + NAD+ <=> 2-Oxobutanoate + NADH + H+ (R01000, EC 1.1.1.27). Catalysed by L-lactate dehydrogenase: ldhba (138599260), ldhbb (138612492), ldha (138613481).

## Modules complete in this genome
  Propanoyl-CoA metabolism, propanoyl-CoA => succinyl-CoA (M00741)
